Arginine biosynthesis in Halopenitus persicus CBA1233

Genome GCF_002355635.1 (Euryarchaeota); 11 of 12 orthologous groups present.

- ArgA, N-acetylglutamate synthase (COG1246; EC 2.3.1.1): CPZ00_RS11665 (WP_096391030.1, 193 aa)
  L-glutamate + acetyl-CoA = N-acetyl-L-glutamate + CoA + H(+)
- ArgB, N-acetylglutamate kinase (COG0548; EC 2.7.2.8): CPZ00_RS07425 (WP_096390320.1, 306 aa)
  N-acetyl-L-glutamate + ATP = N-acetyl-L-glutamyl 5-phosphate + ADP
- ArgC, N-acetyl-gamma-glutamylphosphate reductase (COG0002; EC 1.2.1.38): CPZ00_RS07420 (WP_096390319.1, 361 aa)
  N-acetyl-L-glutamate 5-semialdehyde + phosphate + NADP(+) = N-acetyl-L-glutamyl 5-phosphate + NADPH + H(+)
- ArgD, Acetylornithine aminotransferase (COG0160; EC 2.6.1.11): CPZ00_RS02140 (WP_096389237.1, 455 aa), CPZ00_RS02165 (WP_096389247.1, 453 aa), CPZ00_RS04665 (WP_157744178.1, 418 aa), CPZ00_RS09530 (WP_096390671.1, 453 aa), CPZ00_RS12420 (WP_199243358.1, 761 aa)
  N(2)-acetyl-L-ornithine + 2-oxoglutarate = N-acetyl-L-glutamate 5-semialdehyde + L-glutamate
- ArgD, Acetylornithine aminotransferase (COG4992; EC 2.6.1.11;EC 2.6.1.17): CPZ00_RS07430 (WP_096390321.1, 379 aa)
  N(2)-acetyl-L-ornithine + 2-oxoglutarate = N-acetyl-L-glutamate 5-semialdehyde + L-glutamate; N-succinyl-(2S,6S)-2,6-diaminopimelate + 2-oxoglutarate = (S)-2-succinylamino-6-oxoheptanedioate + L-glutamate
- ArgE, Acetylornithine deacetylase (COG0624; EC 3.5.1.16): CPZ00_RS00610 (WP_096388900.1, 416 aa), CPZ00_RS04625 (WP_096389841.1, 413 aa), CPZ00_RS04660 (WP_096389847.1, 419 aa), CPZ00_RS06735 (WP_096390200.1, 359 aa), CPZ00_RS07435 (WP_096390322.1, 394 aa), CPZ00_RS08930 (WP_096390571.1, 405 aa), CPZ00_RS09490 (WP_096390663.1, 429 aa), CPZ00_RS11300 (WP_096390970.1, 424 aa), CPZ00_RS12465 (WP_096391169.1, 431 aa)
  N(2)-acetyl-L-ornithine + H2O = L-ornithine + acetate
- CarA, Carbamoylphosphate synthase small subunit (COG0505; EC 6.3.5.5): CPZ00_RS06180 (WP_096390102.1, 357 aa)
  hydrogencarbonate + L-glutamine + 2 ATP + H2O = carbamoyl phosphate + L-glutamate + 2 ADP + phosphate + 2 H(+)
- CarB, Carbamoylphosphate synthase large subunit (COG0458; EC 6.3.5.5): CPZ00_RS00055 (WP_096388804.1, 377 aa), CPZ00_RS06040 (WP_096390080.1, 1107 aa)
  hydrogencarbonate + L-glutamine + 2 ATP + H2O = carbamoyl phosphate + L-glutamate + 2 ADP + phosphate + 2 H(+)
- ArgF, Ornithine carbamoyltransferase (COG0078; EC 2.1.3.3): CPZ00_RS07440 (WP_096390323.1, 297 aa)
  carbamoyl phosphate + L-ornithine = L-citrulline + phosphate + H(+)
- ArgG, Argininosuccinate synthase (COG0137; EC 6.3.4.5): CPZ00_RS07400 (WP_096390316.1, 419 aa)
  L-citrulline + L-aspartate + ATP = 2-(N(omega)-L-arginino)succinate + AMP + diphosphate + H(+)
- ArgH, Argininosuccinate lyase (COG0165; EC 4.3.2.1): CPZ00_RS07405 (WP_096390317.1, 491 aa)
  2-(N(omega)-L-arginino)succinate = fumarate + L-arginine
Not found in this genome: ArgJ (COG1364)
